A KEGG organism pathway
Organism: Pangasianodon hypophthalmus (striped catfish) (Eukaryotes > Animals > Fishes > Siluriformes)
Genes are placed on KEGG's reference pathway by orthology. The organism may not use every step.

[Reaction sequence 1 (genes listed for only part of it)]
1) 5-Phospho-alpha-D-ribose 1-diphosphate + L-Glutamine => 5-Phosphoribosylamine. 5-Phosphoribosylamine + Diphosphate + L-Glutamate <=> L-Glutamine + 5-Phospho-alpha-D-ribose 1-diphosphate + H2O (R01072, EC 2.4.2.14). Catalysed by amidophosphoribosyltransferase: ppat (113545222).
2) 5-Phosphoribosylamine => 5'-Phosphoribosylglycinamide. ATP + 5-Phosphoribosylamine + Glycine <=> ADP + Orthophosphate + 5'-Phosphoribosylglycinamide (R04144, EC 6.3.4.13). Catalysed by phosphoribosylamine--glycine ligase / phosphoribosylglycinamide formyltransferase / phosphoribosylformylglycinamidine cyclo-ligase: gart (113537379).
3) 5'-Phosphoribosylglycinamide => 5'-Phosphoribosyl-N-formylglycinamide. 10-Formyltetrahydrofolate + 5'-Phosphoribosylglycinamide <=> Tetrahydrofolate + 5'-Phosphoribosyl-N-formylglycinamide (R04325, EC 2.1.2.2). Catalysed by phosphoribosylamine--glycine ligase / phosphoribosylglycinamide formyltransferase / phosphoribosylformylglycinamidine cyclo-ligase: gart.
4) 5'-Phosphoribosyl-N-formylglycinamide => 2-(Formamido)-N1-(5'-phosphoribosyl)acetamidine. ATP + 5'-Phosphoribosyl-N-formylglycinamide + L-Glutamine + H2O <=> ADP + Orthophosphate + 2-(Formamido)-N1-(5'-phosphoribosyl)acetamidine + L-Glutamate (R04463, EC 6.3.5.3). Catalysed by phosphoribosylformylglycinamidine synthase: pfas (113546870).
5) 2-(Formamido)-N1-(5'-phosphoribosyl)acetamidine => Aminoimidazole ribotide. ATP + 2-(Formamido)-N1-(5'-phosphoribosyl)acetamidine <=> ADP + Orthophosphate + Aminoimidazole ribotide (R04208, EC 6.3.3.1). Catalysed by phosphoribosylamine--glycine ligase / phosphoribosylglycinamide formyltransferase / phosphoribosylformylglycinamidine cyclo-ligase: gart.
6) Aminoimidazole ribotide => 5-Carboxyamino-1-(5-phospho-D-ribosyl)imidazole. Reaction R07404. No gene is listed for this step.
7) 5-Carboxyamino-1-(5-phospho-D-ribosyl)imidazole <=> 1-(5-Phospho-D-ribosyl)-5-amino-4-imidazolecarboxylate. Reaction R07405. No gene is listed for this step.
* Alternative to steps 6-7: Aminoimidazole ribotide <=> 1-(5-Phospho-D-ribosyl)-5-amino-4-imidazolecarboxylate. 1-(5-Phospho-D-ribosyl)-5-amino-4-imidazolecarboxylate <=> Aminoimidazole ribotide + CO2 (R04209, EC 4.1.1.21). Catalysed by phosphoribosylaminoimidazole carboxylase / phosphoribosylaminoimidazole-succinocarboxamide synthase: paics (113545223).
8) 1-(5-Phospho-D-ribosyl)-5-amino-4-imidazolecarboxylate <=> 1-(5'-Phosphoribosyl)-5-amino-4-(N-succinocarboxamide)-imidazole. ATP + 1-(5-Phospho-D-ribosyl)-5-amino-4-imidazolecarboxylate + L-Aspartate <=> ADP + Orthophosphate + 1-(5'-Phosphoribosyl)-5-amino-4-(N-succinocarboxamide)-imidazole (R04591, EC 6.3.2.6). Catalysed by phosphoribosylaminoimidazole carboxylase / phosphoribosylaminoimidazole-succinocarboxamide synthase: paics.
9) 1-(5'-Phosphoribosyl)-5-amino-4-(N-succinocarboxamide)-imidazole <=> 1-(5'-Phosphoribosyl)-5-amino-4-imidazolecarboxamide. 1-(5'-Phosphoribosyl)-5-amino-4-(N-succinocarboxamide)-imidazole <=> Fumarate + 1-(5'-Phosphoribosyl)-5-amino-4-imidazolecarboxamide (R04559, EC 4.3.2.2). Catalysed by adenylosuccinate lyase: adsl (113528577).
10) 1-(5'-Phosphoribosyl)-5-amino-4-imidazolecarboxamide => 1-(5'-Phosphoribosyl)-5-formamido-4-imidazolecarboxamide. 10-Formyltetrahydrofolate + 1-(5'-Phosphoribosyl)-5-amino-4-imidazolecarboxamide <=> Tetrahydrofolate + 1-(5'-Phosphoribosyl)-5-formamido-4-imidazolecarboxamide (R04560, EC 2.1.2.3). Catalysed by phosphoribosylaminoimidazolecarboxamide formyltransferase / IMP cyclohydrolase: atic (113535759).
11) 1-(5'-Phosphoribosyl)-5-formamido-4-imidazolecarboxamide <=> IMP. IMP + H2O <=> 1-(5'-Phosphoribosyl)-5-formamido-4-imidazolecarboxamide (R01127, EC 3.5.4.10). Catalysed by phosphoribosylaminoimidazolecarboxamide formyltransferase / IMP cyclohydrolase: atic.

[Reaction sequence 2]
1) AMP => IMP. AMP + H2O <=> IMP + Ammonia (R00181, EC 3.5.4.6). Catalysed by AMP deaminase: 113525237, ampd3a (113536744), ampd3b (113534372), ampd2b (113531014), ampd1 (113535013).
2) IMP => Inosine. IMP + H2O <=> Inosine + Orthophosphate (R01126, EC 3.1.3.5). Catalysed by 5'-nucleotidase: nt5c2b (113537385), nt5m (113539277), nt5c1ab (113538608), 113525042, nt5c1bb (113525048), nt5c2l1 (113544061), nt5c2a (113545045), nt5c1aa (113536009); 5'-nucleotidase: nt5e (113529285).
3) From the substrate of step 1: AMP => Adenosine. AMP + H2O <=> Adenosine + Orthophosphate (R00183, EC 3.1.3.5). Catalysed by 5'-nucleotidase: nt5c2b, nt5m, nt5c1ab, 113525042, nt5c1bb, nt5c2l1, nt5c2a, nt5c1aa; 5'-nucleotidase: nt5e.
4) Adenosine => Inosine. Adenosine + H2O <=> Inosine + Ammonia (R01560, EC 3.5.4.4). Catalysed by adenosine deaminase: ada (113530327); purine-nucleoside/S-methyl-5'-thioadenosine phosphorylase / adenosine deaminase: lacc1 (113523854); adenosine deaminase CECR1: ada2b (113532191), ada2a (113546574).
5) Inosine <=> Hypoxanthine. Inosine + Orthophosphate <=> Hypoxanthine + alpha-D-Ribose 1-phosphate (R01863, EC 2.4.2.1). Catalysed by purine-nucleoside phosphorylase: pnp6 (113534807), pnp4a (113539692), pnp5a (113540621), 113533630, pnp4b (113526434); purine-nucleoside/S-methyl-5'-thioadenosine phosphorylase / adenosine deaminase: lacc1.
6) Hypoxanthine => Xanthine. Hypoxanthine + NAD+ + H2O <=> Xanthine + NADH + H+ (R01768, EC 1.17.1.4). Catalysed by xanthine dehydrogenase/oxidase: xdh (113533982). Alternatively: Hypoxanthine + Oxygen + H2O <=> Xanthine + Hydrogen peroxide (R01769, EC 1.17.3.2). Catalysed by xanthine dehydrogenase/oxidase: xdh.
7) Xanthine => Urate. Xanthine + NAD+ + H2O <=> Urate + NADH + H+ (R02103, EC 1.17.1.4). Catalysed by xanthine dehydrogenase/oxidase: xdh. Alternatively: Xanthine + H2O + Oxygen <=> Urate + Hydrogen peroxide (R02107, EC 1.17.3.2). Catalysed by xanthine dehydrogenase/oxidase: xdh.

[Reaction sequence 3]
1) Xanthine => Urate. Reaction R02103 (xdh), as in step 7 of reaction sequence 2. Alternatively: Reaction R02107 (xdh), as in step 7 of reaction sequence 2.
2) Urate => 5-Hydroxyisourate. Urate + Oxygen + H2O <=> 5-Hydroxyisourate + Hydrogen peroxide (R02106, EC 1.7.3.3). Catalysed by urate oxidase: uox (113529137).
3) 5-Hydroxyisourate => 5-Hydroxy-2-oxo-4-ureido-2,5-dihydro-1H-imidazole-5-carboxylate. 5-Hydroxyisourate + H2O <=> 5-Hydroxy-2-oxo-4-ureido-2,5-dihydro-1H-imidazole-5-carboxylate (R06601, EC 3.5.2.17). Catalysed by 5-hydroxyisourate hydrolase: urahb (113530060), uraha (113526758).
4) 5-Hydroxy-2-oxo-4-ureido-2,5-dihydro-1H-imidazole-5-carboxylate => (S)-Allantoin. 5-Hydroxy-2-oxo-4-ureido-2,5-dihydro-1H-imidazole-5-carboxylate <=> (S)-Allantoin + CO2 (R06604, EC 4.1.1.97). Catalysed by 2-oxo-4-hydroxy-4-carboxy-5-ureidoimidazoline decarboxylase: urad (113541260).
5) (S)-Allantoin <=> Allantoate. (S)-Allantoin + H2O <=> Allantoate (R02425, EC 3.5.2.5). Catalysed by allantoinase: zgc:103559 (113528238).
6) Allantoate <=> Urea. Allantoate + H2O <=> (S)-Ureidoglycolate + Urea (R02422, EC 3.5.3.4). Catalysed by allantoicase: allc (113532192).

[Reaction sequence 4]
1) IMP => N6-(1,2-Dicarboxyethyl)-AMP. GTP + IMP + L-Aspartate <=> GDP + Orthophosphate + N6-(1,2-Dicarboxyethyl)-AMP (R01135, EC 6.3.4.4). Catalysed by adenylosuccinate synthase: adss1 (113530186), adss2l (113541686), adss2 (113540627).
2) N6-(1,2-Dicarboxyethyl)-AMP => AMP. N6-(1,2-Dicarboxyethyl)-AMP <=> Fumarate + AMP (R01083, EC 4.3.2.2). Catalysed by adenylosuccinate lyase: adsl.
3) AMP <=> ADP. ATP + AMP <=> 2 ADP (R00127, EC 2.7.4.3). Catalysed by adenylate kinase: ak7b (113533772), ak1 (113531093), 113534079, ak2 (113536185), ak4 (113536509), ak5l (113542530), ak5 (113540188), ak8 (113536966), ak7a (113532173); adenylate kinase: ak6 (113542408); adenylate/nucleoside-diphosphate kinase: ak9 (113546796). Alternatively: Nucleoside triphosphate + AMP <=> NDP + ADP (R00333, EC 2.7.4.10). Catalysed by nucleoside-triphosphate--adenylate kinase: ak3 (113544183).
4) ADP <=> ATP. ATP + NDP <=> ADP + Nucleoside triphosphate (R00331, EC 2.7.4.6). Catalysed by nucleoside-diphosphate kinase: nme4 (113527910), nme3 (113527949), nme7 (113532502), nme6 (113545169); adenylate/nucleoside-diphosphate kinase: ak9.

[Reaction sequence 5]
1) IMP => Xanthosine 5'-phosphate. IMP + NAD+ + H2O <=> Xanthosine 5'-phosphate + NADH + H+ (R01130, EC 1.1.1.205). Catalysed by IMP dehydrogenase: impdh1a (113534376), impdh2 (113531935).
2) Xanthosine 5'-phosphate => GMP. ATP + Xanthosine 5'-phosphate + Ammonia <=> AMP + Diphosphate + GMP (R01230, EC 6.3.5.2). Catalysed by GMP synthase (glutamine-hydrolysing): gmps (113534760). Alternatively: ATP + Xanthosine 5'-phosphate + L-Glutamine + H2O <=> AMP + Diphosphate + GMP + L-Glutamate (R01231, EC 6.3.5.2). Catalysed by GMP synthase (glutamine-hydrolysing): gmps.
3) GMP <=> GDP. ATP + GMP <=> ADP + GDP (R00332, EC 2.7.4.8). Catalysed by guanylate kinase: guk1a (113524130), guk1b (113534934).
4) GDP <=> GTP. ATP + GDP <=> ADP + GTP (R00330, EC 2.7.4.6). Catalysed by nucleoside-diphosphate kinase: nme4, nme3, nme7, nme6; adenylate/nucleoside-diphosphate kinase: ak9.

[Reaction sequence 6]
1) GMP => Guanosine. GMP + H2O <=> Guanosine + Orthophosphate (R01227, EC 3.1.3.5). Catalysed by 5'-nucleotidase: nt5c2b, nt5m, nt5c1ab, 113525042, nt5c1bb, nt5c2l1, nt5c2a, nt5c1aa; 5'-nucleotidase: nt5e.
2) Guanosine <=> Guanine. Guanosine + Orthophosphate <=> Guanine + alpha-D-Ribose 1-phosphate (R02147, EC 2.4.2.1). Catalysed by purine-nucleoside phosphorylase: pnp6, pnp4a, pnp5a, 113533630, pnp4b; purine-nucleoside/S-methyl-5'-thioadenosine phosphorylase / adenosine deaminase: lacc1.
3) Guanine => Xanthine. Guanine + H2O <=> Xanthine + Ammonia (R01676, EC 3.5.4.3). Catalysed by guanine deaminase: gda (113542296).
4) Xanthine => Urate. Reaction R02103 (xdh), as in step 7 of reaction sequence 2. Alternatively: Reaction R02107 (xdh), as in step 7 of reaction sequence 2.

[Reaction sequence 7]
1) ADP => dADP. dADP + Thioredoxin disulfide + H2O <=> Thioredoxin + ADP (R02017, EC 1.17.4.1). Catalysed by ribonucleoside-diphosphate reductase subunit M1: rrm1 (113541760); ribonucleoside-diphosphate reductase subunit M2: rrm2b (113535868), rrm2 (113532384).
2) dADP <=> dATP. ATP + dADP <=> ADP + dATP (R01137, EC 2.7.4.6). Catalysed by nucleoside-diphosphate kinase: nme4, nme3, nme7, nme6; adenylate/nucleoside-diphosphate kinase: ak9.
3) New starting compound: GDP => dGDP. dGDP + Thioredoxin disulfide + H2O <=> GDP + Thioredoxin (R02019, EC 1.17.4.1). Catalysed by ribonucleoside-diphosphate reductase subunit M1: rrm1; ribonucleoside-diphosphate reductase subunit M2: rrm2b, rrm2.
4) dGDP <=> dGTP. ATP + dGDP <=> ADP + dGTP (R01857, EC 2.7.4.6). Catalysed by nucleoside-diphosphate kinase: nme4, nme3, nme7, nme6; adenylate/nucleoside-diphosphate kinase: ak9.
5) New starting compound: CDP => dCDP. dCDP + Thioredoxin disulfide + H2O <=> Thioredoxin + CDP (R02024, EC 1.17.4.1). Catalysed by ribonucleoside-diphosphate reductase subunit M1: rrm1; ribonucleoside-diphosphate reductase subunit M2: rrm2b, rrm2.
6) dCDP => dCTP. ATP + dCDP <=> ADP + dCTP (R02326, EC 2.7.4.6). Catalysed by nucleoside-diphosphate kinase: nme4, nme3, nme7, nme6; adenylate/nucleoside-diphosphate kinase: ak9.
7) New starting compound: UDP => dUDP. dUDP + Thioredoxin disulfide + H2O <=> Thioredoxin + UDP (R02018, EC 1.17.4.1). Catalysed by ribonucleoside-diphosphate reductase subunit M1: rrm1; ribonucleoside-diphosphate reductase subunit M2: rrm2b, rrm2.
8) dUDP => dUTP. ATP + dUDP <=> ADP + dUTP (R02331, EC 2.7.4.6). Catalysed by nucleoside-diphosphate kinase: nme4, nme3, nme7, nme6; adenylate/nucleoside-diphosphate kinase: ak9.

[Further reactions]
* D-Ribose 5-phosphate => 5-Phospho-alpha-D-ribose 1-diphosphate. ATP + D-Ribose 5-phosphate <=> AMP + 5-Phospho-alpha-D-ribose 1-diphosphate (R01049, EC 2.7.6.1). Catalysed by ribose-phosphate pyrophosphokinase: prps2 (113537525), prps1b (113542789).
* 1-(5'-Phosphoribosyl)-5-amino-4-imidazolecarboxamide <=> 5-Amino-4-imidazolecarboxyamide. 1-(5'-Phosphoribosyl)-5-amino-4-imidazolecarboxamide + Diphosphate <=> 5-Amino-4-imidazolecarboxyamide + 5-Phospho-alpha-D-ribose 1-diphosphate (R04378, EC 2.4.2.7). Catalysed by adenine phosphoribosyltransferase: aprt (113546749).
* Hypoxanthine => IMP. IMP + Diphosphate <=> Hypoxanthine + 5-Phospho-alpha-D-ribose 1-diphosphate (R01132, EC 2.4.2.8). Catalysed by hypoxanthine phosphoribosyltransferase: hprt1 (113529372), hprt1l (113529942).
* Adenine <=> Deoxyadenosine. Deoxyadenosine + Orthophosphate <=> Adenine + 2-Deoxy-D-ribose 1-phosphate (R02557, EC 2.4.2.1). Catalysed by purine-nucleoside phosphorylase: pnp6, pnp4a, pnp5a, 113533630, pnp4b.
* Deoxyadenosine => dAMP. ATP + Deoxyadenosine <=> ADP + dAMP (R02089, EC 2.7.1.76). Catalysed by deoxycitidine/deoxyadenosine/deoxyguanosine kinase: dck (113535609), zgc:110540 (113541634).
* dAMP <=> dADP. ATP + dAMP <=> ADP + dADP (R01547, EC 2.7.4.3). Catalysed by adenylate kinase: ak7b, ak1, 113534079, ak2, ak4, ak5l, ak5, ak8, ak7a; adenylate kinase: ak6; adenylate/nucleoside-diphosphate kinase: ak9.
* dAMP <=> Deoxyadenosine. dAMP + H2O <=> Deoxyadenosine + Orthophosphate (R02088, EC 3.1.3.5, 3.1.3.89). Catalysed by 5'-nucleotidase: nt5c2b, nt5m, nt5c1ab, 113525042, nt5c1bb, nt5c2l1, nt5c2a, nt5c1aa; 5'-deoxynucleotidase: hddc2 (113531837); 5'-nucleotidase: nt5e.
* Deoxyadenosine => Deoxyinosine. Deoxyadenosine + H2O <=> Deoxyinosine + Ammonia (R02556, EC 3.5.4.4). Catalysed by adenosine deaminase: ada; adenosine deaminase CECR1: ada2b, ada2a.
* Deoxyinosine <=> Hypoxanthine. Deoxyinosine + Orthophosphate <=> Hypoxanthine + 2-Deoxy-D-ribose 1-phosphate (R02748, EC 2.4.2.1). Catalysed by purine-nucleoside phosphorylase: pnp6, pnp4a, pnp5a, 113533630, pnp4b.
* Adenine => 8-Hydroxyadenine. Adenine + NAD+ + H2O <=> 8-Hydroxyadenine + NADH + H+ (R12987, EC 1.17.1.4). Catalysed by xanthine dehydrogenase/oxidase: xdh.
* 8-Hydroxyadenine => 2,8-Dihydroxyadenine. 8-Hydroxyadenine + NAD+ + H2O <=> 2,8-Dihydroxyadenine + NADH + H+ (R12988, EC 1.17.1.4). Catalysed by xanthine dehydrogenase/oxidase: xdh.
* 8-Hydroxyadenine => 2,8-Dihydroxyadenine. 8-Hydroxyadenine + H2O + Oxygen <=> 2,8-Dihydroxyadenine + Hydrogen peroxide (R12990, EC 1.17.3.2). Catalysed by xanthine dehydrogenase/oxidase: xdh.
* Adenine => 8-Hydroxyadenine. Adenine + H2O + Oxygen <=> 8-Hydroxyadenine + Hydrogen peroxide (R12989, EC 1.17.3.2). Catalysed by xanthine dehydrogenase/oxidase: xdh.
* AMP <=> Adenine. AMP + Diphosphate <=> Adenine + 5-Phospho-alpha-D-ribose 1-diphosphate (R00190, EC 2.4.2.7). Catalysed by adenine phosphoribosyltransferase: aprt.
* Adenosine <=> AMP. ATP + Adenosine <=> ADP + AMP (R00185, EC 2.7.1.20). Catalysed by adenosine kinase: adka (113541065).
* Adenosine <=> Adenine. Adenosine + Orthophosphate <=> Adenine + alpha-D-Ribose 1-phosphate (R01561, EC 2.4.2.1). Catalysed by purine-nucleoside phosphorylase: pnp6, pnp4a, pnp5a, 113533630, pnp4b; purine-nucleoside/S-methyl-5'-thioadenosine phosphorylase / adenosine deaminase: lacc1.
* Xanthine => Xanthosine 5'-phosphate. Xanthosine 5'-phosphate + Diphosphate <=> Xanthine + 5-Phospho-alpha-D-ribose 1-diphosphate (R02142, EC 2.4.2.8). Catalysed by hypoxanthine phosphoribosyltransferase: hprt1, hprt1l.
* Xanthosine 5'-phosphate => Xanthosine. Xanthosine 5'-phosphate + H2O <=> Xanthosine + Orthophosphate (R02719, EC 3.1.3.5). Catalysed by 5'-nucleotidase: nt5c2b, nt5m, nt5c1ab, 113525042, nt5c1bb, nt5c2l1, nt5c2a, nt5c1aa; 5'-nucleotidase: nt5e.
* Xanthosine <=> Xanthine. Xanthosine + Orthophosphate <=> Xanthine + alpha-D-Ribose 1-phosphate (R02297, EC 2.4.2.1). Catalysed by purine-nucleoside phosphorylase: pnp6, pnp4a, pnp5a, 113533630, pnp4b.
* ADP => AMP. ADP + H2O <=> AMP + Orthophosphate (R00122, EC 3.6.1.5). Catalysed by apyrase: entpd3 (113533761), entpd8 (113527692), entpd1 (113527410).
* P1,P4-Bis(5'-adenosyl)tetraphosphate => ATP. P1,P4-Bis(5'-adenosyl)tetraphosphate + H2O <=> ATP + AMP (R00184, EC 3.6.1.17). Catalysed by bis(5'-nucleosidyl)-tetraphosphatase: nudt2 (113535629).
* ATP => ADP. ATP + H2O <=> ADP + Orthophosphate (R00086, EC 3.6.1.15, 3.6.1.5, 3.6.1.-). Catalysed by adenosinetriphosphatase: entpd2 (113536885), entpd2b (113535637); apyrase: entpd3, entpd8, entpd1; nucleoside-triphosphatase: ntpcr (113534921).
* ATP => AMP. ATP + H2O <=> AMP + Diphosphate (R00087, EC 3.6.1.9). Catalysed by ectonucleotide pyrophosphatase/phosphodiesterase family member 1/3: enpp1 (113528977), 113547134.
* ATP => 3',5'-Cyclic AMP. ATP <=> 3',5'-Cyclic AMP + Diphosphate (R00089, EC 4.6.1.1). Catalysed by adenylate cyclase 1: adcy1a (113545185), adcy1b (113547307); adenylate cyclase 2: adcy2b (113543796), adcy2a (113534051); adenylate cyclase 3: adcy3a (113526734); adenylate cyclase 4: 113544317; adenylate cyclase 5: adcy5 (113525981); adenylate cyclase 6: adcy6b (113530428); adenylate cyclase 7: adcy7 (113540899); adenylate cyclase 8: si:dkey-206f10.1 (113532110), adcy8 (113543309); adenylate cyclase 9: adcy9a (113547577); adenylate cyclase 10: 113528203.
* 3',5'-Cyclic AMP => AMP. 3',5'-Cyclic AMP + H2O <=> AMP (R00191, EC 3.1.4.17, 3.1.4.53). Catalysed by cAMP-specific phosphodiesterase 4: pde4c (113535669), pde4d (113535106), pde4bb (113540296), pde4a (113536111), pde4ba (113532294), 113544721; cGMP-inhibited 3',5'-cyclic phosphodiesterase B: pde3b (113536443); dual 3',5'-cyclic-AMP and -GMP phosphodiesterase 11: pde11a (113525416), pde11al (113542267); calcium/calmodulin-dependent 3',5'-cyclic nucleotide phosphodiesterase: pde1a (113526298), pde1cb (113546381), 113524444, pde1ca (113533885); cGMP-dependent 3',5'-cyclic phosphodiesterase: pde2a (113544562); high affinity cAMP-specific 3',5'-cyclic phosphodiesterase 7: pde7a (113541316), 113543000; high affinity cAMP-specific and IBMX-insensitive 3',5'-cyclic phosphodiesterase 8: pde8a (113526644); cAMP and cAMP-inhibited cGMP 3',5'-cyclic phosphodiesterase 10: pde10a (113542180); cGMP-inhibited 3',5'-cyclic phosphodiesterase A: pde3a (113544586).
* GMP => IMP. IMP + Ammonia + NADP+ <=> GMP + NADPH + H+ (R01134, EC 1.7.1.7). Catalysed by GMP reductase: gmpr (113535864), 113540353, 113538167.
* Guanine => GMP. GMP + Diphosphate <=> Guanine + 5-Phospho-alpha-D-ribose 1-diphosphate (R01229, EC 2.4.2.8). Catalysed by hypoxanthine phosphoribosyltransferase: hprt1, hprt1l.
* GDP => GMP. GDP + H2O <=> GMP + Orthophosphate (R00328, EC 3.6.1.5, 3.6.1.6). Catalysed by apyrase: entpd3, entpd8, entpd1; ectonucleoside triphosphate diphosphohydrolase 5/6: entpd5b (113545268), entpd5a (113538697), entpd6 (113545023); soluble calcium-activated nucleotidase 1: cant1b (113536555); ectonucleoside triphosphate diphosphohydrolase 4: entpd4 (113533379).
* dGTP => dGMP. dGTP + H2O <=> dGMP + Diphosphate (R01855, EC 3.6.1.-). Catalysed by XTP/dITP diphosphohydrolase: itpa (113545317).
* dGMP <=> Deoxyguanosine. dGMP + H2O <=> Deoxyguanosine + Orthophosphate (R01968, EC 3.1.3.5, 3.1.3.89). Catalysed by 5'-nucleotidase: nt5c2b, nt5m, nt5c1ab, 113525042, nt5c1bb, nt5c2l1, nt5c2a, nt5c1aa; 5'-deoxynucleotidase: hddc2; 5'-nucleotidase: nt5e.
* Deoxyguanosine <=> dGMP. ATP + Deoxyguanosine <=> ADP + dGMP (R01967, EC 2.7.1.113). Catalysed by deoxycitidine/deoxyadenosine/deoxyguanosine kinase: dck, zgc:110540; deoxyguanosine kinase: dguok (113542211).
* dGMP <=> dGDP. ATP + dGMP <=> ADP + dGDP (R02090, EC 2.7.4.8). Catalysed by guanylate kinase: guk1a, guk1b.
* N6-Succino-2-amino-2'-deoxyadenylate => dZMP. N6-Succino-2-amino-2'-deoxyadenylate <=> dZMP + Fumarate (R12851, EC 4.3.2.2). Catalysed by adenylosuccinate lyase: adsl.
* dZMP => dZDP. dZMP + ATP <=> dZDP + ADP (R12852, EC 2.7.4.8). Catalysed by guanylate kinase: guk1a, guk1b.
* dZDP => dZTP. dZDP + ATP <=> dZTP + ADP (R12853, EC 2.7.4.6). Catalysed by nucleoside-diphosphate kinase: nme4, nme3, nme7, nme6.
* Deoxyguanosine <=> Guanine. Deoxyguanosine + Orthophosphate <=> Guanine + 2-Deoxy-D-ribose 1-phosphate (R01969, EC 2.4.2.1). Catalysed by purine-nucleoside phosphorylase: pnp6, pnp4a, pnp5a, 113533630, pnp4b.
* GTP => GDP. GTP + H2O <=> GDP + Orthophosphate (R00335, EC 3.6.1.5). Catalysed by apyrase: entpd3, entpd8, entpd1.
* GTP => GMP. GTP + H2O <=> GMP + Diphosphate (R00426, EC 3.6.1.9). Catalysed by ectonucleotide pyrophosphatase/phosphodiesterase family member 1/3: enpp1, 113547134.
* Guanosine 3'-diphosphate 5'-triphosphate <=> Guanosine 3',5'-bis(diphosphate). Guanosine 3'-diphosphate 5'-triphosphate + H2O <=> Guanosine 3',5'-bis(diphosphate) + Orthophosphate (R03409, EC 3.6.1.11). Catalysed by exopolyphosphatase: prune1 (113526904).
* Guanosine 3',5'-bis(diphosphate) <=> GDP. Guanosine 3',5'-bis(diphosphate) + H2O <=> GDP + Diphosphate (R00336, EC 3.1.7.2). Catalysed by guanosine-3',5'-bis(diphosphate) 3'-pyrophosphohydrolase: hddc3 (113541007).
* GTP => 3',5'-Cyclic GMP. GTP <=> 3',5'-Cyclic GMP + Diphosphate (R00434, EC 4.6.1.1, 4.6.1.2). Catalysed by guanylate cyclase, other: 113534156, 113530022; adenylate cyclase 1: adcy1a, adcy1b; adenylate cyclase 2: adcy2b, adcy2a; adenylate cyclase 3: adcy3a; adenylate cyclase 4: 113544317; adenylate cyclase 5: adcy5; adenylate cyclase 6: adcy6b; adenylate cyclase 7: adcy7; adenylate cyclase 8: si:dkey-206f10.1, adcy8; adenylate cyclase 9: adcy9a; adenylate cyclase 10: 113528203; guanylate cyclase soluble subunit alpha: gucy1a1 (113524511), gucy1a2 (113544642); guanylate cyclase soluble subunit beta: gucy1b1 (113524512), 113543271, gucy1b2 (113547436); heat-stable enterotoxin receptor: gucy2ca (113534683), gucy2cb (113527433); guanylate cyclase 2D/E: gucy2d (113531167); guanylate cyclase 2F: gucy2f (113539114), gc2 (113540431), 113541550; atrial natriuretic peptide receptor 1: npr1b (113542611), npr1a (113543778); atrial natriuretic peptide receptor 2: 113533698, npr2 (113531491); guanylate cyclase 2G: gucy2g (113527277).
* 3',5'-Cyclic GMP => GMP. 3',5'-Cyclic GMP + H2O <=> GMP (R01234, EC 3.1.4.17, 3.1.4.35). Catalysed by rod cGMP-specific 3',5'-cyclic phosphodiesterase subunit alpha: pde6a (113529233); cGMP-inhibited 3',5'-cyclic phosphodiesterase B: pde3b; dual 3',5'-cyclic-AMP and -GMP phosphodiesterase 11: pde11a, pde11al; calcium/calmodulin-dependent 3',5'-cyclic nucleotide phosphodiesterase: pde1a, pde1cb, 113524444, pde1ca; rod cGMP-specific 3',5'-cyclic phosphodiesterase subunit beta: pde6b (113543078); cone cGMP-specific 3',5'-cyclic phosphodiesterase subunit alpha': pde6c (113527516); retinal rod rhodopsin-sensitive cGMP 3',5'-cyclic phosphodiesterase subunit delta: pde6d (113540298); retinal rod rhodopsin-sensitive cGMP 3',5'-cyclic phosphodiesterase subunit gamma: pde6gb (113527662), 113528481; retinal cone rhodopsin-sensitive cGMP 3',5'-cyclic phosphodiesterase subunit gamma: 113538318; high affinity cGMP-specific 3',5'-cyclic phosphodiesterase 9: pde9ab (113531520), pde9aa (113526308), pde9ac (113532580), si:dkey-219c10.4 (113526136); cGMP-specific 3',5'-cyclic phosphodiesterase: pde5ab (113539991); cGMP-dependent 3',5'-cyclic phosphodiesterase: pde2a; cAMP and cAMP-inhibited cGMP 3',5'-cyclic phosphodiesterase 10: pde10a; cGMP-inhibited 3',5'-cyclic phosphodiesterase A: pde3a.
* GTP => P1,P4-Bis(5'-guanosyl) tetraphosphate. P1,P4-Bis(5'-guanosyl) tetraphosphate + H2O <=> GTP + GMP (R01232, EC 3.6.1.17). Catalysed by bis(5'-nucleosidyl)-tetraphosphatase: nudt2.
* P1,P3-Bis(5'-adenosyl) triphosphate => ADP. P1,P3-Bis(5'-adenosyl) triphosphate + H2O <=> ADP + AMP (R00187, EC 3.6.1.29). Catalysed by bis(5'-adenosyl)-triphosphatase: fhit (113539467); ectonucleotide pyrophosphatase/phosphodiesterase family member 4: enpp4 (113538786).
* ITP => IDP. ITP + H2O <=> IDP + Orthophosphate (R00719, EC 3.6.1.5). Catalysed by apyrase: entpd3, entpd8, entpd1.
* IDP <=> ITP. ATP + IDP <=> ADP + ITP (R00722, EC 2.7.4.6). Catalysed by nucleoside-diphosphate kinase: nme4, nme3, nme7, nme6; adenylate/nucleoside-diphosphate kinase: ak9.
* ITP => IMP. ITP + H2O <=> IMP + Diphosphate (R00720, EC 3.6.1.66). Catalysed by XTP/dITP diphosphohydrolase: itpa.
* IDP => IMP. IDP + H2O <=> IMP + Orthophosphate (R00961, EC 3.6.1.5, 3.6.1.6, 3.6.1.64). Catalysed by apyrase: entpd3, entpd8, entpd1; ectonucleoside triphosphate diphosphohydrolase 5/6: entpd5b, entpd5a, entpd6; soluble calcium-activated nucleotidase 1: cant1b; ectonucleoside triphosphate diphosphohydrolase 4: entpd4; U8 snoRNA-decapping enzyme: zgc:103759 (113530952).
* ADP-ribose => D-Ribose 5-phosphate. ADP-ribose + H2O <=> AMP + D-Ribose 5-phosphate (R01054, EC 3.6.1.13, 3.6.1.53). Catalysed by manganese-dependent ADP-ribose/CDP-alcohol diphosphatase: adprm (113527145); ADP-ribose diphosphatase / 8-oxo-dGDP phosphatase / ADP-D-ribose pyrophosphorylase: nudt5 (113532134); ADP-ribose diphosphatase: nudt9 (113527961).
* alpha-D-Ribose 1-phosphate <=> D-Ribose 5-phosphate (R01057, EC 5.4.2.2, 5.4.2.7). Catalysed by phosphoglucomutase: 113539841, pgm1 (113535135); phosphoglucomutase / phosphopentomutase: pgm2 (113547379).
* P1,P4-Bis(5'-xanthosyl) tetraphosphate => XTP. P1,P4-Bis(5'-xanthosyl) tetraphosphate + H2O <=> XTP + Xanthosine 5'-phosphate (R02805, EC 3.6.1.17). Catalysed by bis(5'-nucleosidyl)-tetraphosphatase: nudt2.
* XTP => Xanthosine 5'-phosphate. XTP + H2O <=> Xanthosine 5'-phosphate + Diphosphate (R02720, EC 3.6.1.66). Catalysed by XTP/dITP diphosphohydrolase: itpa.
* dIDP <=> dITP. ATP + dIDP <=> ADP + dITP (R03530, EC 2.7.4.6). Catalysed by nucleoside-diphosphate kinase: nme4, nme3, nme7, nme6; adenylate/nucleoside-diphosphate kinase: ak9.
* dITP => 2'-Deoxyinosine 5'-phosphate. dITP + H2O <=> 2'-Deoxyinosine 5'-phosphate + Diphosphate (R03531, EC 3.6.1.66). Catalysed by XTP/dITP diphosphohydrolase: itpa.
* dIDP => 2'-Deoxyinosine 5'-phosphate. dIDP + H2O <=> 2'-Deoxyinosine 5'-phosphate + Orthophosphate (R10235, EC 3.6.1.64). Catalysed by U8 snoRNA-decapping enzyme: zgc:103759.
* Sulfate => Adenylyl sulfate. ATP + Sulfate <=> Diphosphate + Adenylyl sulfate (R00529, EC 2.7.7.4). Catalysed by 3'-phosphoadenosine 5'-phosphosulfate synthase: papss2b (113527548), papss1 (113541254).
* Adenylyl sulfate => 3'-Phosphoadenylyl sulfate. ATP + Adenylyl sulfate <=> ADP + 3'-Phosphoadenylyl sulfate (R00509, EC 2.7.1.25). Catalysed by 3'-phosphoadenosine 5'-phosphosulfate synthase: papss2b, papss1.

[Compounds on the reference map, across all species]
ATP; ADP; CO2; Ammonia; AMP; GDP; Glycine; DNA; GTP; RNA; Glyoxylate; 3'-Phosphoadenylyl sulfate; Adenosine 3',5'-bisphosphate; Sulfate; L-Glutamine; ITP; Urea; IDP; D-Ribose 5-phosphate; 5-Phospho-alpha-D-ribose 1-diphosphate; IMP; dATP; GMP; Adenine; Carbamoyl phosphate; dADP; Oxalate; Adenosine; Adenylyl sulfate; Guanine; Hypoxanthine; dGTP; HCO3-; Inosine; ADP-ribose; Deoxyguanosine; dAMP; dGDP; dGMP; Urate; Xanthine; Guanosine; Allantoate; Deoxyadenosine; 3',5'-Cyclic AMP; (S)-Ureidoglycolate; alpha-D-Ribose 1-phosphate; Xanthosine 5'-phosphate; XTP; Oxalureate; 3',5'-Cyclic GMP; Guanosine 3',5'-bis(diphosphate); P1,P4-Bis(5'-adenosyl)tetraphosphate; P1,P4-Bis(5'-guanosyl) tetraphosphate; dIDP; dITP; 3'-AMP; Oxamate; Xanthosine; (S)-Ureidoglycine; (R)(-)-Allantoin; (S)-Allantoin; 2',3'-Cyclic AMP; N-Formiminoglycine; 5-Phosphoribosylamine; Aminoimidazole ribotide; Adenosine tetraphosphate; Inosine 5'-tetraphosphate; N6-(1,2-Dicarboxyethyl)-AMP; 5'-Phosphoribosylglycinamide; 5-Amino-4-imidazolecarboxyamide; 5'-Phosphoribosyl-N-formylglycinamide; P1,P4-Bis(5'-xanthosyl) tetraphosphate; Guanosine 3'-diphosphate 5'-triphosphate; 2-(Formamido)-N1-(5'-phosphoribosyl)acetamidine; 1-(5'-Phosphoribosyl)-5-amino-4-imidazolecarboxamide; 1-(5'-Phosphoribosyl)-5-formamido-4-imidazolecarboxamide; 1-(5-Phospho-D-ribosyl)-5-amino-4-imidazolecarboxylate; 1-(5'-Phosphoribosyl)-5-amino-4-(N-succinocarboxamide)-imidazole; 5-Aminoimidazole; Deoxyinosine; Urate-3-ribonucleoside; 5-Ureido-4-imidazole carboxylate; 5-Amino-4-imidazole carboxylate; Acetyl adenylate; Guanosine 3'-phosphate; 2',3'-Cyclic GMP; Imidazolone; 2'-Deoxyinosine 5'-phosphate; P1,P3-Bis(5'-adenosyl) triphosphate; 5'-Benzoylphosphoadenosine; 5'-Butyrylphosphoinosine; 5-Hydroxyisourate; 5-Hydroxy-2-oxo-4-ureido-2,5-dihydro-1H-imidazole-5-carboxylate; 5-Carboxyamino-1-(5-phospho-D-ribosyl)imidazole; N6-Succino-2-amino-2'-deoxyadenylate; dZMP; dZDP; dZTP; 8-Hydroxyadenine; 2,8-Dihydroxyadenine

This pathway is Purine metabolism - Pangasianodon hypophthalmus (striped catfish).
KEGG pathway phyp00230
Class: Metabolism > Nucleotide metabolism

[Modules complete in this genome]
* De novo purine biosynthesis, PRPP + glutamine => IMP (M00048)
* Adenine ribonucleotide biosynthesis, IMP => ADP,ATP (M00049)
* Guanine ribonucleotide biosynthesis, IMP => GDP,GTP (M00050)
* Deoxyribonucleotide biosynthesis, ADP/GDP/CDP/UDP => dATP/dGTP/dCTP/dUTP (M00053)
* PRPP biosynthesis, ribose-5P => PRPP (M00005)
* Purine degradation, xanthine => urea (M00546)
* Guanine ribonucleotide degradation, GMP => Urate (M00959)
* Adenine ribonucleotide degradation, AMP => Urate (M00958)

[Related pathways]
* Pentose phosphate pathway; Arginine biosynthesis; Alanine, aspartate and glutamate metabolism; Glycine, serine and threonine metabolism; Histidine metabolism; Glyoxylate and dicarboxylate metabolism; Thiamine metabolism; Riboflavin metabolism; Folate biosynthesis
